UMP biosynthesis via salvage pathway in Rhodoferax antarcticus ANT.BR

Class: Pyrimidine metabolism. Proteins placed by automatic annotation (unreviewed entries).

Sub-pathway: UMP from uracil
Step 1 of 1: uracil phosphoribosyltransferase (EC 2.4.2.9). Genes: upp (BLL52_3019, A0A1Q8YFU0)
  UMP + diphosphate = 5-phospho-alpha-D-ribose 1-diphosphate + uracil [RHEA:13017]
